MapMan bin: RNA processing > pre-RNA group-I/-II intron splicing > PPR-type RNA splicing factor activities > plastidial PPR-type RNA splicing factor activities > RNA splicing factor *(PDM3)
Species: Solanum tuberosum
Database: MapMan bin assignment (Mercator4 v7, UniTato)
Identifier: 15.2.1.2.10
Parent bin: RNA processing > pre-RNA group-I/-II intron splicing > PPR-type RNA splicing factor activities > plastidial PPR-type RNA splicing factor activities

Genes assigned to this bin (1):
- Soltu.DM.02G032150
